Organism: Trichinella pseudospiralis. Proteins placed by automatic annotation (unreviewed entries).

Other members. Genes: Crbn (T4B_8179, A0A0V1E5D1), PRPF19 (T4A_4990, A0A0V1EV11), rnf146 (T4A_6114, A0A0V1F682), trip12 (T4D_13289, A0A0V1F907), Klhl3 (T4D_4721, A0A0V1FAP3), Nedd4 (T4D_11416, A0A0V1FBN6), ltn1 (T4D_12095, A0A0V1FBY6), Anapc5 (T4D_11190, A0A0V1FG44), DDB1 (T4D_488, A0A0V1FGL0), siah1 (T4D_16460, A0A0V1FGU0), Fbxo25 (T4D_17173, A0A0V1FHH6), Crbn (T4D_11988, A0A0V1FJI0), Wwp2 (T4D_9147, A0A0V1FJV7), Ubr2 (T4D_1684, A0A0V1FM03), VPRBP (T4D_8122, A0A0V1FQ94), PRPF19 (T4D_15559, A0A0V1FQP3), Ube4b (T4D_1413, A0A0V1FV53), Uba1 (T4D_7707, A0A0V1FWF2), skp1 (T4D_15572, A0A0V1FWU5), Skp1 (T4A_11645, A0A0V1FWY2), HUWE1 (T4D_7037, A0A0V1FXN7), Cbl (T4D_14433, A0A0V1FXQ1), Ubr3 (T4D_16016, A0A0V1FZ14), DCAF13 (T4D_4976, A0A0V1G0I4), rpm-1 (T4D_12469, A0A0V1G145), Rnf40 (T4D_4794, A0A0V1G5U4), Skp1 (T4B_4695, A0A0V1HH34), skp1 (T4B_6341, A0A0V1HIA4), mrpl-35 (T4B_290, A0A0V1HR03), rnf146 (T4B_11252, A0A0V1HU65), rpm-1 (T4B_7919, A0A0V1IBI4), Wwp2 (T4B_685, A0A0V1ICD8), DCAF13 (T4A_4913, A0A0V1IEC9), sconC (T4B_1428, A0A0V1IG02), Tspan1 (T4B_734, A0A0V1IGE6), Klhl3 (T4B_3681, A0A0V1IKK1), Ubr2 (T4B_12187, A0A0V1IKX6), Nedd4 (T4B_9723, A0A0V1IP59), Rnf185 (T4B_11760, A0A0V1IS75), HUWE1 (T4B_11007, A0A0V1J048), Nob1 (T4B_8397, A0A0V1J0R2), siah1 (T4B_14920, A0A0V1J3A1), Ltn1 (T4B_8073, A0A0V1J7N2), Cbl (T4B_6320, A0A0V1J929), Rnf40 (T4B_7692, A0A0V1J9I8), Ubr3 (T4B_4862, A0A0V1JB27), Anapc5 (T4B_4408, A0A0V1JCN5), sconC (T4D_7634, A0A0V1JD93), Uba1 (T4B_7400, A0A0V1JF78), VPRBP (T4B_13546, A0A0V1JF84), Ube4b (T4B_4150, A0A0V1KCB5)

Pathway: protein ubiquitination (protein modification) in Trichinella pseudospiralis.
